Biosynthesis of various antibiotics - Oxalobacter vibrioformis
KEGG pathway ovb00998
Organism: Oxalobacter vibrioformis (Prokaryotes > Bacteria > Betaproteobacteria > Oxalobacter)
Genes are placed on KEGG's reference pathway by orthology. The organism may not use every step.
Only part of this genome's gene assignments is listed here.
Class: Metabolism > Biosynthesis of other secondary metabolites

Reactions
- Anthraniloyl-CoA => 2-Methylquinolin-4-ol. Anthraniloyl-CoA + 2 Malonyl-CoA <=> 2-Methylquinolin-4-ol + 3 CO2 + 3 CoA (R12049, EC 2.3.1.-). Catalysed by acyl carrier protein: acpP (NB640_02970).
